Organism: Phaseolus vulgaris
Source: PlantRegMap
Method: promoter motif matches that lie in conserved elements or pass the FunTFBS conservation filter

Targets with a functional binding site (FunTFBS) (122):
Phvul.001G024700, Phvul.001G055900, Phvul.001G076700, Phvul.001G083000, Phvul.001G112200, Phvul.001G113200, Phvul.001G129300, Phvul.001G132200, Phvul.001G157100, Phvul.001G180500, Phvul.001G181100, Phvul.001G190800, Phvul.001G215300, Phvul.001G260700, Phvul.002G008700, Phvul.002G029800, Phvul.002G041700, Phvul.002G057800, Phvul.002G072000, Phvul.002G083800, Phvul.002G089000, Phvul.002G138100, Phvul.002G183300, Phvul.002G191200, Phvul.002G210200,
Phvul.002G213000, Phvul.002G222100, Phvul.002G276900, Phvul.002G280300, Phvul.002G313800, Phvul.003G041100, Phvul.003G061200, Phvul.003G064900, Phvul.003G129800, Phvul.003G141100, Phvul.003G149000, Phvul.003G156700, Phvul.003G181600, Phvul.003G209600, Phvul.003G216100, Phvul.003G231000, Phvul.003G233300, Phvul.003G273400, Phvul.004G000400, Phvul.004G022300, Phvul.004G069600, Phvul.004G109000, Phvul.004G117100, Phvul.004G129800, Phvul.004G129900,
Phvul.004G132600, Phvul.004G135900, Phvul.004G160300, Phvul.004G160400, Phvul.005G050000, Phvul.005G080600, Phvul.005G085500, Phvul.005G091400, Phvul.005G144900, Phvul.005G174800, Phvul.006G028600, Phvul.006G038600, Phvul.006G064900, Phvul.006G073600, Phvul.006G114600, Phvul.006G130800, Phvul.007G012000, Phvul.007G035000, Phvul.007G063500, Phvul.007G069800, Phvul.007G162600, Phvul.007G197500, Phvul.007G215600, Phvul.007G224500, Phvul.007G225200,
Phvul.007G247600, Phvul.008G015900, Phvul.008G022800, Phvul.008G028900, Phvul.008G032900, Phvul.008G041200, Phvul.008G058000, Phvul.008G059600, Phvul.008G070000, Phvul.008G144200, Phvul.008G166500, Phvul.008G181900, Phvul.008G219700, Phvul.008G235400, Phvul.008G236500, Phvul.008G282000, Phvul.008G283100, Phvul.009G012900, Phvul.009G014400, Phvul.009G039000, Phvul.009G088100, Phvul.009G094200, Phvul.009G103300, Phvul.009G106100, Phvul.009G115100,
Phvul.009G121500, Phvul.009G126800, Phvul.009G127200, Phvul.009G152800, Phvul.009G152900, Phvul.009G153300, Phvul.009G169900, Phvul.009G230300, Phvul.010G050500, Phvul.010G075000, Phvul.010G103900, Phvul.010G108400, Phvul.010G108500, Phvul.010G112100, Phvul.010G119300, Phvul.010G124000, Phvul.010G125300, Phvul.010G135500, Phvul.010G156100, Phvul.011G056800, Phvul.011G092100, Phvul.011G109600

Targets with a motif in a conserved element (207):
Phvul.006G173600, Phvul.007G072400, Phvul.003G270000, Phvul.005G159000, Phvul.006G001900, Phvul.003G096600, Phvul.008G223100, Phvul.002G059800, Phvul.001G261800, Phvul.003G127000, Phvul.008G165800, Phvul.003G042000, Phvul.002G046800, Phvul.010G068300, Phvul.009G070800, Phvul.001G227500, Phvul.009G081100, Phvul.005G082300, Phvul.007G246900, Phvul.001G038800, Phvul.001G058000, Phvul.009G016900, Phvul.002G061700, Phvul.006G001600, Phvul.006G047400,
Phvul.010G137500, Phvul.008G232500, Phvul.011G065500, Phvul.011G211600, Phvul.004G174800, Phvul.003G195800, Phvul.002G153800, Phvul.011G070700, Phvul.007G164700, Phvul.007G002200, Phvul.003G116300, Phvul.005G055800, Phvul.001G160500, Phvul.001G142900, Phvul.001G168900, Phvul.007G222500, Phvul.001G229900, Phvul.003G030900, Phvul.009G225300, Phvul.001G192900, Phvul.011G140800, Phvul.009G202000, Phvul.006G036100, Phvul.001G196100, Phvul.008G025300,
Phvul.006G050900, Phvul.002G154200, Phvul.003G211100, Phvul.005G138900, Phvul.011G071200, Phvul.006G200400, Phvul.002G283800, Phvul.009G258200, Phvul.001G094900, Phvul.008G231900, Phvul.003G254700, Phvul.008G007600, Phvul.009G136400, Phvul.008G061900, Phvul.001G123800, Phvul.011G008900, Phvul.006G065900, Phvul.011G127100, Phvul.008G275600, Phvul.002G173100, Phvul.004G156100, Phvul.001G101900, Phvul.011G096000, Phvul.010G157200, Phvul.008G155300,
Phvul.008G017000, Phvul.006G216600, Phvul.008G275700, Phvul.009G010200, Phvul.001G229700, Phvul.007G185000, Phvul.011G114500, Phvul.008G191500, Phvul.009G044700, Phvul.008G220400, Phvul.003G148100, Phvul.001G155900, Phvul.006G185600, Phvul.011G148500, Phvul.001G160200, Phvul.001G172100, Phvul.007G151100, Phvul.007G215900, Phvul.006G216800, Phvul.003G290900, Phvul.011G071300, Phvul.007G005200, Phvul.004G138800, Phvul.008G223700, Phvul.003G231700,
Phvul.007G176600, Phvul.007G066500, Phvul.003G224300, Phvul.002G012700, Phvul.003G119500, Phvul.007G210600, Phvul.005G105900, Phvul.006G109700, Phvul.004G056400, Phvul.011G180100, Phvul.009G023500, Phvul.006G163300, Phvul.009G098700, Phvul.005G141100, Phvul.010G032900, Phvul.002G316900, Phvul.003G236400, Phvul.008G259900, Phvul.005G157600, Phvul.010G133600, Phvul.005G117600, Phvul.003G188800, Phvul.002G313500, Phvul.008G130400, Phvul.006G198200,
Phvul.006G073100, Phvul.002G136600, Phvul.009G094000, Phvul.003G104100, Phvul.011G106300, Phvul.002G324800, Phvul.006G136000, Phvul.009G074900, Phvul.009G045100, Phvul.003G117600, Phvul.002G151300, Phvul.008G259700, Phvul.001G232400, Phvul.002G125100, Phvul.009G205200, Phvul.011G142300, Phvul.003G135100, Phvul.011G070400, Phvul.002G042000, Phvul.002G002000, Phvul.001G007500, Phvul.007G150100, Phvul.009G173300, Phvul.009G140100, Phvul.008G045100,
Phvul.009G168000, Phvul.010G146700, Phvul.008G192700, Phvul.002G311700, Phvul.003G283600, Phvul.003G240900, Phvul.003G264500, Phvul.002G319800, Phvul.003G088300, Phvul.010G030100, Phvul.009G258300, Phvul.009G067600, Phvul.004G121400, Phvul.010G127400, Phvul.002G306600, Phvul.002G007500, Phvul.005G129700, Phvul.003G129200, Phvul.011G059900, Phvul.002G236700, Phvul.005G034000, Phvul.006G211800, Phvul.007G252700, Phvul.007G208800, Phvul.004G005300,
Phvul.006G188900, Phvul.006G165800, Phvul.001G140200, Phvul.007G002300, Phvul.005G138200, Phvul.001G213600, Phvul.009G147700, Phvul.001G140700, Phvul.003G151500, Phvul.004G080200, Phvul.002G146000, Phvul.003G204900, Phvul.006G163000, Phvul.004G012700, Phvul.009G261500, Phvul.006G103000, Phvul.005G029800, Phvul.009G100200, Phvul.003G185600, Phvul.004G173100, Phvul.008G088200, Phvul.002G149200, Phvul.008G087900, Phvul.005G060700, Phvul.002G110800,
Phvul.009G071500, Phvul.002G018100, Phvul.001G075000, Phvul.003G278400, Phvul.011G197200, Phvul.009G122200, Phvul.010G067800

Regulon: Phvul.008G098300 targets
